MapMan bin: Protein modification > phosphorylation > TKL protein kinase superfamily > protein kinase (LRR-III)
Species: Dioscorea dumetorum
Database: MapMan bin assignment (PLAZA 5.0)
Identifier: 18.4.1.3
Parent bin: Protein modification > phosphorylation > TKL protein kinase superfamily

Genes assigned to this bin (55):
DDU006G0012 DDU022G0013 DDU029G0115 DDU049G0349 DDU049G0468 DDU059G0199 DDU059G0344 DDU102G0273 DDU115G0015 DDU164G0012 DDU206G0002 DDU236G0006 DDU237G0018 DDU256G0368 DDU272G0569 DDU274G0091 DDU286G0008 DDU314G0380 DDU324G0037 DDU376G0011 DDU424G0034 DDU440G0078 DDU475G0009 DDU477G0042 DDU500G0267
DDU500G0396 DDU506G0275 DDU506G0312 DDU512G0009 DDU512G0350 DDU550G0068 DDU556G0299 DDU556G0392 DDU556G0530 DDU556G0908 DDU556G1103 DDU613G0729 DDU689G0074 DDU689G0442 DDU691G0006 DDU693G0437 DDU733G0008 DDU739G0196 DDU743G0236 DDU757G0018 DDU771G0007 DDU774G0006 DDU774G0017 DDU779G0013 DDU812G0005
DDU835G0008 DDU871G0006 DDU874G0022 DDU875G0003 DDU888G0098
